Organism: Pseudomonas borbori. Proteins placed by automatic annotation (unreviewed entries).

Sub-pathway: N-formimidoyl-L-glutamate from L-histidine
Step 1 of 3: histidine ammonia-lyase (EC 4.3.1.3). Genes: hutH (SAMN05216190_11385, A0A1I5RKI4)
  L-histidine = trans-urocanate + NH4(+) [RHEA:21232]
Step 2 of 3: urocanate hydratase (EC 4.2.1.49). Genes: hutU (SAMN05216190_11386, A0A1I5RKY9)
  4-imidazolone-5-propanoate = trans-urocanate + H2O [RHEA:13101]
Step 3 of 3: imidazolonepropionase (EC 3.5.2.7). Genes: hutI (SAMN05216190_11384, A0A1I5RM53)
  4-imidazolone-5-propanoate + H2O = N-formimidoyl-L-glutamate [RHEA:23660]

Pathway: L-histidine degradation into L-glutamate (amino-acid degradation) in Pseudomonas borbori.
